Type IVB secretion/DNA transfer system in Bdellovibrio bacteriovorus HD100

Genome GCF_000196175.1 (Bdellovibrionota); 2 of 7 orthologous groups present.

- DotF, Type IVB secretion/DNA transfer system protein DotF/IcmG (COG6037): BD_RS02085 (WP_011163038.1, 259 aa)
- DotG, Type IVB secretion/DNA transfer system protein DotG/IcmE, contains pentapeptide repeats (COG1357): BD_RS13120 (WP_011165250.1, 184 aa), BD_RS13150 (WP_011165256.1, 145 aa)
Not found in this genome: DotC (COG6034), DotD (COG6035), DotE (COG6036), DotH (COG6038), DotN (COG6039)
